Protein modification > glycosylation > N-linked glycosylation > complex N-glycan maturation > beta-1,3-galactosyltransferase
Tripterygium wilfordii, MapMan bin assignment (PLAZA 5.0)

Identifier: 18.1.1.6.9
Parent bin: Protein modification > glycosylation > N-linked glycosylation > complex N-glycan maturation

Genes assigned to this bin (2):
- TWI31G0063
- TWI79G0365
